Protein biosynthesis > ribosome biogenesis > small ribosomal subunit (SSU) > SSU processome
Lactuca sativa, MapMan bin assignment (PLAZA 5.0)

Identifier: 17.1.3.2
Parent bin: Protein biosynthesis > ribosome biogenesis > small ribosomal subunit (SSU)
Child terms with annotated genes: Protein biosynthesis > ribosome biogenesis > small ribosomal subunit (SSU) > SSU processome > pre-40S ribosomal subunit nuclear assembly (29); Protein biosynthesis > ribosome biogenesis > small ribosomal subunit (SSU) > SSU processome > pre-40S ribosomal subunit nuclear export (3)

Protein biosynthesis > ribosome biogenesis > small ribosomal subunit (SSU) > SSU processome > pre-40S ribosomal subunit nuclear assembly (29):
Lsat_1_v5_gn_1_33541 Lsat_1_v5_gn_7_26400 Lsat_1_v5_gn_6_28620 Lsat_1_v5_gn_8_24161 Lsat_1_v5_gn_5_189761 Lsat_1_v5_gn_4_3900 Lsat_1_v5_gn_5_69441 Lsat_1_v5_gn_0_45940 Lsat_1_v5_gn_4_152020 Lsat_1_v5_gn_5_64620 Lsat_1_v5_gn_6_26220 Lsat_1_v5_gn_5_142541 Lsat_1_v5_gn_8_3120 Lsat_1_v5_gn_9_9921 Lsat_1_v5_gn_1_440 Lsat_1_v5_gn_5_191521 Lsat_1_v5_gn_4_64440 Lsat_1_v5_gn_5_183861 Lsat_1_v5_gn_4_75841 Lsat_1_v5_gn_2_52561 Lsat_1_v5_gn_9_83400 Lsat_1_v5_gn_3_96881 Lsat_1_v5_gn_2_58000 Lsat_1_v5_gn_1_1120 Lsat_1_v5_gn_5_148460
Lsat_1_v5_gn_7_16460 Lsat_1_v5_gn_1_27101 Lsat_1_v5_gn_8_35620 Lsat_1_v5_gn_8_9561

Protein biosynthesis > ribosome biogenesis > small ribosomal subunit (SSU) > SSU processome > pre-40S ribosomal subunit nuclear export (3):
- Lsat_1_v5_gn_5_33821
- Lsat_1_v5_gn_4_116341
- Lsat_1_v5_gn_5_681
